Butyrate Response Factor 1 (BRF1) binds and destabilizes mRNA

Organism: Mus musculus
Source: Reactome R-MMU-450385; GO: regulation of mRNA stability (GO:0043488)

Inferred computationally, by protein orthology, from the curated human pathway; names of forms and residue numbers follow that pathway's proteins.

PMID: 12440953, 12704645, 11719186, 15687258, 16391004

Parent pathway: Regulation of mRNA stability by proteins that bind AU-rich elements

Steps in order:

Reaction 1: Butyrate Response Factor1 (BRF1) binds AU-rich element in 3' UTR of mRNA
Zfp36l1 + mRNA Transcript Targeted by BRF1 -> BRF1:mRNA Complex
Compartment: cytosol
Where:
  BRF1:mRNA Complex = complex of Zfp36l1, mRNA Transcript Targeted by BRF1
PMID: 12198173, 18326031, 15538381, 17030608
Follows, from another pathway: Release from the NPC and Disassembly of the mRNP (in Transport of Mature mRNA derived from an Intron-Containing Transcript)
Next: step 6, step 4, step 2

Reaction 2: Protein Kinase B/Akt phosphorylates BRF1
BRF1:mRNA Complex + 2 ATP -> 2 ADP + Phosphorylated BRF1 (Ser92, Ser203):mRNA Complex
Compartment: cytosol
Enzyme or catalyst: p-T308,S473-AKT1 (Akt1), protein serine/threonine kinase activity (EC 2.7.11.-)
Where:
  Phosphorylated BRF1 (Ser92, Ser203):mRNA Complex = complex of phospho-Zfp36l1 {O-phospho-L-serine at 92, O-phospho-L-serine at 203}, mRNA Transcript Targeted by BRF1
  p-T308,S473-AKT1 (Akt1): with O-phospho-L-threonine at 308, O-phospho-L-serine at 473
PMID: 12198173, 15538381, 17030608
Next: step 3

Reaction 3: p-S92,203-BRF1 binds 14-3-3
Ywhab + Phosphorylated BRF1 (Ser92, Ser203):mRNA Complex -> Phosphorylated BRF1 (Ser92, Ser203):mRNA:14-3-3 Complex
Compartment: cytosol
Where:
  Phosphorylated BRF1 (Ser92, Ser203):mRNA:14-3-3 Complex = complex of Ywhab, Phosphorylated BRF1 (Ser92, Ser203):mRNA Complex
PMID: 15538381, 17030608

Reaction 4: MK2 phosphorylates BRF1
BRF1:mRNA Complex + 3 ATP -> Phosphorylated BRF1 (Ser54, Ser92, Ser203):mRNA Complex + 3 ADP
Compartment: cytosol
Enzyme or catalyst: p-S272,T222,T334-MAPKAPK2 (Mapkapk2), protein serine/threonine kinase activity (EC 2.7.11.-)
Where:
  Phosphorylated BRF1 (Ser54, Ser92, Ser203):mRNA Complex = complex of phospho-Zfp36l1 {O-phospho-L-serine at 92, O-phospho-L-serine at 203, O-phospho-L-serine at 54, phosphorylated residue}, mRNA Transcript Targeted by BRF1
  p-S272,T222,T334-MAPKAPK2 (Mapkapk2): with O-phospho-L-threonine at 222, O-phospho-L-serine at 272, O-phospho-L-threonine at 334
PMID: 18326031
Next: step 5

Reaction 5: p-S54,92,203-BRF1 binds 14-3-3
Ywhab + Phosphorylated BRF1 (Ser54, Ser92, Ser203):mRNA Complex -> Phosphorylated BRF1 (Ser54, Ser92, Ser203):mRNA:14-3-3 Complex
Compartment: cytosol
Where:
  Phosphorylated BRF1 (Ser54, Ser92, Ser203):mRNA:14-3-3 Complex = complex of Ywhab, Phosphorylated BRF1 (Ser54, Ser92, Ser203):mRNA Complex
PMID: 18326031

Reaction 6: BRF1 Complex recruits RNA degradation activities
BRF1:mRNA Complex + DCP1A + Exosome Complex + XRN1 + DCP2 -> BRF1:mRNA Degradation Complex
Compartment: cytosol
Where:
  Exosome Complex = complex of Exosome Ring Hexamer, EXOSC2, DIS3, EXOSC3, EXOSC1
  Exosome Ring Hexamer = complex of EXOSC6, EXOSC8(1-276), EXOSC9, EXOSC5, EXOSC4, EXOSC7
  BRF1:mRNA Degradation Complex = complex of BRF1:mRNA Complex, DCP1A, Exosome Complex, XRN1, DCP2
PMID: 11719186, 14976220, 17369404, 15687258

Members (17): Akt1, Dcp1a, Dcp2, Dis3, Exosc1, Exosc2, Exosc3, Exosc4, Exosc5, Exosc6, Exosc7, Exosc8, Exosc9, Mapkapk2, Xrn1, Ywhab, Zfp36l1